TP53 Regulates Metabolic Genes

Organism: Saccharomyces cerevisiae
Source: Reactome R-SCE-5628897

Inferred computationally, by protein orthology, from the curated human pathway; names of forms and residue numbers follow that pathway's proteins.

PMID: 18692468, 15105503, 18391940, 20378837, 13298683, 15665293, 12203114, 16728594, 12453409, 17540029, 19439913, 11959846, 22682249, 11545734, 24366874, 22864287, 20399660, 19696408, 18198340, 17486094, 16839880, 19822145, 23484829, 17409411, 15059920, 9926927, 10716435, 18344994

Parent pathway: Transcriptional Regulation by TP53

Steps, following the curated links (steps without a link are placed after those that make their inputs):

Step 1. GPI dimer isomerizes Fru(6)P to G6P
Equation: Fru(6)P => G6P
Takes place in: cytosol
Enzyme or catalyst: GPI dimer, glucose-6-phosphate isomerase activity (active unit: GPI (PGI1)) (EC 5.3.1.9)
Where:
  Fru(6)P = beta-D-fructofuranose 6-phosphate(2-)
  G6P = alpha-D-glucose 6-phosphate(2-)
  GPI dimer = complex of 2 GPI (PGI1)
PMID: 7989588, 13538944
Follows, from another pathway: FBP tetramers hydrolyze F1,6PP to Fru(6)P (in Gluconeogenesis)
Leads to: step 2
Leads on, in another pathway, to: PGM2L1:Mg2+ phosphorylates G6P to G1,6BP (in Glycolysis)

Step 2. G6PD multimers dehydrogenate G6P
Equation: NADP+ + G6P => H+ + 6-Phospho-D-glucono-1,5-lactone + NADPH
Takes place in: cytosol
Enzyme or catalyst: G6PD dimer and tetramer, glucose-6-phosphate dehydrogenase activity (EC 1.1.1.49)
Where:
  6-Phospho-D-glucono-1,5-lactone = 6-O-phosphonato-D-glucono-1,5-lactone(2-)
  G6PD dimer and tetramer = any of G6PD dimer, G6PD tetramer
  G6PD dimer = complex of 2 NADP+, 2 G6PD (ZWF1)
  G6PD tetramer = complex of 4 NADP+, 4 G6PD (ZWF1)
PMID: 10745013, 5666113, 24066844
Follows, from another pathway: HK1,2,3,GCK,HKDC1 phosphorylate Glc to form G6P (in Glycolysis)
Leads to: step 3
Leads on, in another pathway, to: PGLS hydrolyzes D-glucono-1,5-lactone 6-phosphate (in Pentose phosphate pathway)

Step 3. glutathione disulfide + NADPH + H(+) => 2 glutathione + NADP(+)
Equation: H+ + GSSG + NADPH => NADP+ + 2 GSH
Takes place in: cytosol
Enzyme or catalyst: GSR-2:FAD dimer, glutathione-disulfide reductase (NADPH) activity (EC 1.8.1.7)
Where:
  GSSG = glutathione disulfide(2-)
  GSH = glutathionate(1-)
  GSR-2:FAD dimer = complex of 2 FAD(3-), 2 GSR-2 (GLR1)
PMID: 14086726, 947404
Follows, from another pathway: PGD decarboxylates 6-phospho-D-gluconate (in Pentose phosphate pathway)

Step 4. PRDX1 overoxidizes
Equation: 2 H2O2 + PRDX1 dimer => HOOS-C52-PRDX1 dimer + H2O
Takes place in: cytosol
Enzyme or catalyst: PRDX1 dimer, peroxidase activity (active unit: Homologues of PRDX1) (EC 1.11.1.7)
Where:
  PRDX1 dimer = complex of 2 Homologues of PRDX1
  Homologues of PRDX1 = any of PRDX1 (TSA1), TSA2
  HOOS-C52-PRDX1 dimer = complex of Homologues of PRDX1, Homologues of HOOS-C52-PRDX1
  Homologues of HOOS-C52-PRDX1 = any of HOOS-C52-PRDX1 (TSA1), TSA2 {L-cysteine sulfinic acid at 52}
  HOOS-C52-PRDX1 (TSA1): with L-cysteine sulfinic acid at 52
PMID: 12161445, 12714747, 15105503

Participating genes (5): GLR1, PGI1, TSA1, TSA2, ZWF1